Organism: Chlamydomonas reinhardtii
Source: MapMan bin assignment (MapMan 3, JGI v5.5)

Genes assigned to this bin (1):
- CHLRE_12g511050v5 (uncharacterized protein)

MapMan bin: cell > motility > eukaryotes > radial spoke > stalk;stress > abiotic > heat
Parent bin: cell > motility > eukaryotes > radial spoke > stalk;stress > abiotic
